# Mitophagy - animal - Penaeus vannamei (Pacific white shrimp)
KEGG pathway pvm04137
Organism: Penaeus vannamei (Pacific white shrimp) (Eukaryotes > Animals > other Arthropods > Crustaceans)
The steps and any description are KEGG's general ones. This genome's genes are matched to them by orthology.
Class: Cellular Processes > Transport and catabolism

Interactions and regulation (reference wiring, genes placed by orthology)
113804207 [AMFR] activates the complex of RpL40/113817938 [UBB_C]/Ubi-p63E + Marf group (Marf, Miro, zda, Tom70) by ubiquitination.
113811782 [SMURF] activates the complex of RpL40/113817938 [UBB_C]/Ubi-p63E + Marf group by ubiquitination.
113806940 [MARCH5] activates the complex of RpL40/113817938 [UBB_C]/Ubi-p63E + Marf group by ubiquitination.
113821649 [AMBRA1] activates HUWE1.
HUWE1 activates the complex of RpL40/113817938 [UBB_C]/Ubi-p63E + Marf group by ubiquitination.
The complex of Tom40 + Tom70 + 113821585 [TOM20] activates ari-1 and Atg6.
The complex of Tom40 + Tom70 + 113821585 [TOM20] activates park by phosphorylation.
ari-1 activates the complex of RpL40/113817938 [UBB_C]/Ubi-p63E + Marf group by ubiquitination.
park activates the complex of RpL40/113817938 [UBB_C]/Ubi-p63E + Marf group by ubiquitination.
park inhibits Marf.
Marf binds Opa1.
113820787 [MUL1] activates the complex of RpL40/113817938 [UBB_C]/Ubi-p63E + Marf group by ubiquitination.
IKKepsilon activates 113821749 [SQSTM1] by phosphorylation.
113821749 [SQSTM1] binds 113811689 [GABARAP]/113825694 [MAP1LC]/138859707 [MAP1LC].
113812326 [USP8] activates park.
Usp30 inhibits Marf group.
Marf group binds 113821749 [SQSTM1].
CkIIalpha/113814402 [CSNK2B]/138859168 [CSNK2B] inhibits 113826832 [FUNDC1] by phosphorylation.
113826832 [FUNDC1] binds 113811689 [GABARAP]/113825694 [MAP1LC]/138859707 [MAP1LC].
113803399 [SRC]/113809176 [SRC] inhibits 113826832 [FUNDC1] by phosphorylation.
113826502 [PGAM5] inhibits 113826832 [FUNDC1] by dephosphorylation.
113830140 [EIF2AK3] activates eIF2alpha by phosphorylation.
113819710 [JNK]/138860386 [JNK] activates 113800779 [JUN] by phosphorylation.
zda binds 113811689 [GABARAP]/113825694 [MAP1LC]/138859707 [MAP1LC].
113820787 [MUL1] binds 113811689 [GABARAP]/113825694 [MAP1LC]/138859707 [MAP1LC].
113823343 [SAM50] binds 113811689 [GABARAP]/113825694 [MAP1LC]/138859707 [MAP1LC].
Phb2 binds 113811689 [GABARAP]/113825694 [MAP1LC]/138859707 [MAP1LC].
113809658 [MTX]/113810042 [MTX] binds 113811689 [GABARAP]/113825694 [MAP1LC]/138859707 [MAP1LC].
Rabex-5 activates Rab5.
The complex of Mon1 + Ccz1 activates Rab7.
Fis1 activates Tbc1d15-17.
Tbc1d15-17 activates Rab7.

Genes
113821649: uncharacterized protein [K17985]
Tom40 (113802102): mitochondrial import receptor subunit TOM40 homolog 1 [K11518]
113821585: mitochondrial import receptor subunit TOM20 homolog [K17770]
Tom70 (113804585): mitochondrial import receptor subunit TOM70 [K17768]
park (113806358): E3 ubiquitin-protein ligase parkin [K04556; EC 2.3.2.31]
113806940: E3 ubiquitin-protein ligase MARCHF5 [K10660; EC 2.3.2.27]
113811782: LOW QUALITY PROTEIN: E3 ubiquitin-protein ligase SMURF2 [K04678; EC 2.3.2.26]
113804207: E3 ubiquitin-protein ligase AMFR isoform X1 [K10636; EC 2.3.2.36]
113820787: mitochondrial E3 ubiquitin protein ligase 1 [K15688; EC 2.3.2.27]
HUWE1 (113823960): E3 ubiquitin-protein ligase HUWE1 isoform X1 [K10592; EC 2.3.2.26]
ari-1 (113816606): E3 ubiquitin-protein ligase arih1 [K11968; EC 2.3.2.31]
Marf (138865019): transmembrane GTPase Marf isoform X1 [K06030; EC 3.6.5.-]
Miro (113818868): mitochondrial Rho GTPase 1 [K07870; EC 3.6.5.-]
RpL40 (113829047): ubiquitin-ribosomal protein eL40 fusion protein [K02927]
113817938: LOW QUALITY PROTEIN: polyubiquitin-C [K08770]
Ubi-p63E (113819579): polyubiquitin-C [K08770]
113821749: sequestosome-1 [K14381]
IKKepsilon (113828454): serine/threonine-protein kinase TBK1 isoform X1 [K05410; EC 2.7.11.10]
113811689: gamma-aminobutyric acid receptor-associated protein [K08341]
113825694: microtubule-associated proteins 1A/1B light chain 3A [K10435]
138859707: microtubule-associated proteins 1A/1B light chain 3C-like isoform X1 [K10435]
Atg6 (113809706): beclin-1-like protein [K08334]
113812326: ubiquitin carboxyl-terminal hydrolase 8 [K11839; EC 3.4.19.12]
Usp30 (113816844): ubiquitin carboxyl-terminal hydrolase 30 homolog isoform X1 [K11851; EC 3.4.19.12]
113826502: serine/threonine-protein phosphatase PGAM5, mitochondrial isoform X1 [K15637; EC 3.1.3.16]
CkIIalpha (113812677): casein kinase II subunit alpha isoform X1 [K03097; EC 2.7.11.1]
113814402: casein kinase II subunit beta isoform X2 [K03115]
138859168: casein kinase II subunit beta isoform X1 [K03115]
113803399: tyrosine-protein kinase Src64B-like [K05704; EC 2.7.10.2]
113809176: tyrosine-protein kinase Src64B [K05704; EC 2.7.10.2]
113826832: FUN14 domain-containing protein 1A isoform X1 [K17986]
zda (113823607): peptidyl-prolyl cis-trans isomerase FKBP8 [K09574; EC 5.2.1.8]
113823343: sorting and assembly machinery component 50 homolog isoform X1 [K07277]
Phb2 (113826042): prohibitin-2 [K17081]
113809658: metaxin-2 [K17776]
113810042: metaxin-1 [K17776]
113830140: eukaryotic translation initiation factor 2-alpha kinase isoform X1 [K08860; EC 2.7.11.1]
eIF2alpha (113822941): eukaryotic translation initiation factor 2 subunit 1 [K03237]
113819710: stress-activated protein kinase JNK-like isoform X1 [K04440; EC 2.7.11.24]
138860386: stress-activated protein kinase JNK-like isoform X1 [K04440; EC 2.7.11.24]
113800779: transcription factor Jun [K04448]
Ras85D (113821168): ras-like protein [K07827]
113800348: ras-related protein M-Ras [K07831]
Ras64B (113809589): ras-like protein 2 [K07830]
foxo (113820016): forkhead box protein O isoform X1 [K09408]
Rabex-5 (113822947): rab5 GDP/GTP exchange factor isoform X1 [K20131]
Rab5 (113824221): ras-related protein Rab-5B-like [K07888]
Mon1 (113822461): vacuolar fusion protein MON1 homolog [K20195]
Ccz1 (113804386): vacuolar fusion protein CCZ1 homolog isoform X1 [K27045]
Rab7 (113815498): ras-related protein Rab-7a [K07897; EC 3.6.5.2]
Tbc1d15-17 (113819204): TBC1 domain family member 15 [K20168]
Fis1 (113811780): mitochondrial fission 1 protein [K17969]
Atg9 (113817488): autophagy-related protein 9A [K17907]
Opa1 (113829411): dynamin-like GTPase OPA1, mitochondrial isoform X1 [K17079; EC 3.6.5.5]
